Cell division > cell cycle organisation > cell cycle control > CYCLIN regulatory protein activities > regulatory protein (CYCH)
Marchantia polymorpha, MapMan bin assignment (MapMan store resource 538)

Identifier: 13.2.1.1.5
Parent bin: Cell division > cell cycle organisation > cell cycle control > CYCLIN regulatory protein activities

Genes assigned to this bin (2):
- mapoly0001s0195
- mapoly0138s0006
